Pathway: Fatty acid biosynthesis - Peptostreptococcus equinus
KEGG pathway peb00061
Organism: Peptostreptococcus equinus (Prokaryotes > Bacteria > Clostridia > Peptostreptococcus)
Genes are placed on KEGG's reference pathway by orthology. The organism may not use every step.
Class: Metabolism > Lipid metabolism

Fatty acid biosynthesis, elongation (module M00083, complete in this genome):
1) Acetyl-[acyl-carrier protein] + Malonyl-[acyl-carrier protein] => Acetoacetyl-[acp]. Acetyl-[acyl-carrier protein] + Malonyl-[acyl-carrier protein] <=> Acetoacetyl-[acp] + CO2 + Acyl-carrier protein (R04355, EC 2.3.1.179). Catalysed by 3-oxoacyl-[acyl-carrier-protein] synthase II: fabF (O0R46_06660).
2) Acetoacetyl-[acp] <=> (3R)-3-Hydroxybutanoyl-[acyl-carrier protein]. (3R)-3-Hydroxybutanoyl-[acyl-carrier protein] + NADP+ <=> Acetoacetyl-[acp] + NADPH + H+ (R04533, EC 1.1.1.100). Catalysed by 3-oxoacyl-[acyl-carrier protein] reductase: O0R46_06345, fabG (O0R46_06665).
3) (3R)-3-Hydroxybutanoyl-[acyl-carrier protein] <=> But-2-enoyl-[acyl-carrier protein]. (3R)-3-Hydroxybutanoyl-[acyl-carrier protein] <=> But-2-enoyl-[acyl-carrier protein] + H2O (R04428, EC 4.2.1.59). Catalysed by 3-hydroxyacyl-[acyl-carrier-protein] dehydratase: fabZ (O0R46_06655).
4) But-2-enoyl-[acyl-carrier protein] <=> Butyryl-[acp]. Butyryl-[acp] + NAD+ <=> But-2-enoyl-[acyl-carrier protein] + NADH + H+ (R04429, EC 1.3.1.9). Catalysed by enoyl-[acyl-carrier protein] reductase II: fabK (O0R46_06675).
5) Butyryl-[acp] + Malonyl-[acyl-carrier protein] => 3-Oxohexanoyl-[acp]. Butyryl-[acp] + Malonyl-[acyl-carrier protein] <=> 3-Oxohexanoyl-[acp] + CO2 + Acyl-carrier protein (R04952, EC 2.3.1.179). Catalysed by 3-oxoacyl-[acyl-carrier-protein] synthase II: fabF.
6) 3-Oxohexanoyl-[acp] <=> (3R)-3-Hydroxyhexanoyl-[acyl-carrier protein]. (3R)-3-Hydroxyhexanoyl-[acyl-carrier protein] + NADP+ <=> 3-Oxohexanoyl-[acp] + NADPH + H+ (R04953, EC 1.1.1.100). Catalysed by 3-oxoacyl-[acyl-carrier protein] reductase: O0R46_06345, fabG.
7) (3R)-3-Hydroxyhexanoyl-[acyl-carrier protein] <=> trans-Hex-2-enoyl-[acp]. (3R)-3-Hydroxyhexanoyl-[acyl-carrier protein] <=> trans-Hex-2-enoyl-[acp] + H2O (R04954, EC 4.2.1.59). Catalysed by 3-hydroxyacyl-[acyl-carrier-protein] dehydratase: fabZ.
8) trans-Hex-2-enoyl-[acp] <=> Hexanoyl-[acp]. Hexanoyl-[acp] + NAD+ <=> trans-Hex-2-enoyl-[acp] + NADH + H+ (R04955, EC 1.3.1.9). Catalysed by enoyl-[acyl-carrier protein] reductase II: fabK.
9) Hexanoyl-[acp] + Malonyl-[acyl-carrier protein] => 3-Oxooctanoyl-[acp]. Hexanoyl-[acp] + Malonyl-[acyl-carrier protein] <=> 3-Oxooctanoyl-[acp] + CO2 + Acyl-carrier protein (R04957, EC 2.3.1.179). Catalysed by 3-oxoacyl-[acyl-carrier-protein] synthase II: fabF.
10) 3-Oxooctanoyl-[acp] <=> (3R)-3-Hydroxyoctanoyl-[acyl-carrier protein]. (3R)-3-Hydroxyoctanoyl-[acyl-carrier protein] + NADP+ <=> 3-Oxooctanoyl-[acp] + NADPH + H+ (R04536, EC 1.1.1.100). Catalysed by 3-oxoacyl-[acyl-carrier protein] reductase: O0R46_06345, fabG.
11) (3R)-3-Hydroxyoctanoyl-[acyl-carrier protein] <=> trans-Oct-2-enoyl-[acp]. (3R)-3-Hydroxyoctanoyl-[acyl-carrier protein] <=> trans-Oct-2-enoyl-[acp] + H2O (R04537, EC 4.2.1.59). Catalysed by 3-hydroxyacyl-[acyl-carrier-protein] dehydratase: fabZ.
12) trans-Oct-2-enoyl-[acp] <=> Octanoyl-[acp]. Octanoyl-[acp] + NAD+ <=> trans-Oct-2-enoyl-[acp] + NADH + H+ (R04958, EC 1.3.1.9). Catalysed by enoyl-[acyl-carrier protein] reductase II: fabK.
13) Octanoyl-[acp] + Malonyl-[acyl-carrier protein] => 3-Oxodecanoyl-[acp]. Octanoyl-[acp] + Malonyl-[acyl-carrier protein] <=> 3-Oxodecanoyl-[acp] + CO2 + Acyl-carrier protein (R04960, EC 2.3.1.179). Catalysed by 3-oxoacyl-[acyl-carrier-protein] synthase II: fabF.
14) 3-Oxodecanoyl-[acp] <=> (3R)-3-Hydroxydecanoyl-[acyl-carrier protein]. (3R)-3-Hydroxydecanoyl-[acyl-carrier protein] + NADP+ <=> 3-Oxodecanoyl-[acp] + NADPH (R04534, EC 1.1.1.100). Catalysed by 3-oxoacyl-[acyl-carrier protein] reductase: O0R46_06345, fabG.
15) (3R)-3-Hydroxydecanoyl-[acyl-carrier protein] <=> trans-Dec-2-enoyl-[acp]. (3R)-3-Hydroxydecanoyl-[acyl-carrier protein] <=> trans-Dec-2-enoyl-[acp] + H2O (R04535, EC 4.2.1.59). Catalysed by 3-hydroxyacyl-[acyl-carrier-protein] dehydratase: fabZ.
16) trans-Dec-2-enoyl-[acp] <=> Decanoyl-[acp]. Decanoyl-[acp] + NAD+ <=> trans-Dec-2-enoyl-[acp] + NADH + H+ (R04961, EC 1.3.1.9). Catalysed by enoyl-[acyl-carrier protein] reductase II: fabK.
17) Decanoyl-[acp] + Malonyl-[acyl-carrier protein] => 3-Oxododecanoyl-[acp]. Decanoyl-[acp] + Malonyl-[acyl-carrier protein] <=> 3-Oxododecanoyl-[acp] + CO2 + Acyl-carrier protein (R04963, EC 2.3.1.179). Catalysed by 3-oxoacyl-[acyl-carrier-protein] synthase II: fabF.
18) 3-Oxododecanoyl-[acp] <=> (3R)-3-Hydroxydodecanoyl-[acyl-carrier protein]. (3R)-3-Hydroxydodecanoyl-[acyl-carrier protein] + NADP+ <=> 3-Oxododecanoyl-[acp] + NADPH + H+ (R04964, EC 1.1.1.100). Catalysed by 3-oxoacyl-[acyl-carrier protein] reductase: O0R46_06345, fabG.
19) (3R)-3-Hydroxydodecanoyl-[acyl-carrier protein] <=> trans-Dodec-2-enoyl-[acp]. (3R)-3-Hydroxydodecanoyl-[acyl-carrier protein] <=> trans-Dodec-2-enoyl-[acp] + H2O (R04965, EC 4.2.1.59). Catalysed by 3-hydroxyacyl-[acyl-carrier-protein] dehydratase: fabZ.
20) trans-Dodec-2-enoyl-[acp] <=> Dodecanoyl-[acyl-carrier protein]. Dodecanoyl-[acyl-carrier protein] + NAD+ <=> trans-Dodec-2-enoyl-[acp] + NADH + H+ (R04724, EC 1.3.1.9). Catalysed by enoyl-[acyl-carrier protein] reductase II: fabK.
21) Dodecanoyl-[acyl-carrier protein] + Malonyl-[acyl-carrier protein] => 3-Oxotetradecanoyl-[acp]. Dodecanoyl-[acyl-carrier protein] + Malonyl-[acyl-carrier protein] <=> 3-Oxotetradecanoyl-[acp] + CO2 + Acyl-carrier protein (R04726, EC 2.3.1.179). Catalysed by 3-oxoacyl-[acyl-carrier-protein] synthase II: fabF.
22) 3-Oxotetradecanoyl-[acp] <=> (3R)-3-Hydroxytetradecanoyl-[acyl-carrier protein]. (3R)-3-Hydroxytetradecanoyl-[acyl-carrier protein] + NADP+ <=> 3-Oxotetradecanoyl-[acp] + NADPH + H+ (R04566, EC 1.1.1.100). Catalysed by 3-oxoacyl-[acyl-carrier protein] reductase: O0R46_06345, fabG.
23) (3R)-3-Hydroxytetradecanoyl-[acyl-carrier protein] <=> trans-Tetradec-2-enoyl-[acp]. (3R)-3-Hydroxytetradecanoyl-[acyl-carrier protein] <=> trans-Tetradec-2-enoyl-[acp] + H2O (R04568, EC 4.2.1.59). Catalysed by 3-hydroxyacyl-[acyl-carrier-protein] dehydratase: fabZ.
24) trans-Tetradec-2-enoyl-[acp] <=> Tetradecanoyl-[acp]. Tetradecanoyl-[acp] + NAD+ <=> trans-Tetradec-2-enoyl-[acp] + NADH + H+ (R04966, EC 1.3.1.9). Catalysed by enoyl-[acyl-carrier protein] reductase II: fabK.
25) Tetradecanoyl-[acp] + Malonyl-[acyl-carrier protein] => 3-Oxohexadecanoyl-[acp]. Tetradecanoyl-[acp] + Malonyl-[acyl-carrier protein] <=> 3-Oxohexadecanoyl-[acp] + CO2 + Acyl-carrier protein (R04968, EC 2.3.1.179). Catalysed by 3-oxoacyl-[acyl-carrier-protein] synthase II: fabF.
26) 3-Oxohexadecanoyl-[acp] <=> (3R)-3-Hydroxypalmitoyl-[acyl-carrier protein]. (3R)-3-Hydroxypalmitoyl-[acyl-carrier protein] + NADP+ <=> 3-Oxohexadecanoyl-[acp] + NADPH + H+ (R04543, EC 1.1.1.100). Catalysed by 3-oxoacyl-[acyl-carrier protein] reductase: O0R46_06345, fabG.
27) (3R)-3-Hydroxypalmitoyl-[acyl-carrier protein] <=> trans-Hexadec-2-enoyl-[acp]. (3R)-3-Hydroxypalmitoyl-[acyl-carrier protein] <=> trans-Hexadec-2-enoyl-[acp] + H2O (R04544, EC 4.2.1.59). Catalysed by 3-hydroxyacyl-[acyl-carrier-protein] dehydratase: fabZ.
28) trans-Hexadec-2-enoyl-[acp] <=> Hexadecanoyl-[acp]. Hexadecanoyl-[acp] + NAD+ <=> trans-Hexadec-2-enoyl-[acp] + NADH + H+ (R04969, EC 1.3.1.9). Catalysed by enoyl-[acyl-carrier protein] reductase II: fabK.

Further reactions:
  Acetyl-CoA <=> Malonyl-CoA. ATP + Acetyl-CoA + HCO3- <=> ADP + Orthophosphate + Malonyl-CoA (R00742, EC 6.4.1.2). Catalysed by acetyl-CoA carboxylase, biotin carboxylase subunit: O0R46_06705; acetyl-CoA carboxylase carboxyl transferase subunit alpha: O0R46_06695; acetyl-CoA carboxylase carboxyl transferase subunit beta: accD (O0R46_06700).
  Acyl-[acyl-carrier protein] + Malonyl-[acyl-carrier protein] => 3-Oxoacyl-[acyl-carrier protein]. Acyl-[acyl-carrier protein] + Malonyl-[acyl-carrier protein] <=> 3-Oxoacyl-[acyl-carrier protein] + CO2 + Acyl-carrier protein (R02768, EC 2.3.1.179). Catalysed by 3-oxoacyl-[acyl-carrier-protein] synthase II: fabF.
  3-Oxoacyl-[acyl-carrier protein] <=> (3R)-3-Hydroxyacyl-[acyl-carrier protein]. (3R)-3-Hydroxyacyl-[acyl-carrier protein] + NADP+ <=> 3-Oxoacyl-[acyl-carrier protein] + NADPH + H+ (R02767, EC 1.1.1.100). Catalysed by 3-oxoacyl-[acyl-carrier protein] reductase: O0R46_06345, fabG.
  (3R)-3-Hydroxyacyl-[acyl-carrier protein] <=> trans-2,3-Dehydroacyl-[acyl-carrier protein]. (3R)-3-Hydroxyacyl-[acyl-carrier protein] <=> trans-2,3-Dehydroacyl-[acyl-carrier protein] + H2O (R10208, EC 4.2.1.59). Catalysed by 3-hydroxyacyl-[acyl-carrier-protein] dehydratase: fabZ.
  trans-2,3-Dehydroacyl-[acyl-carrier protein] <=> Acyl-[acyl-carrier protein]. Acyl-[acyl-carrier protein] + NAD+ <=> trans-2,3-Dehydroacyl-[acyl-carrier protein] + NADH + H+ (R01403, EC 1.3.1.9). Catalysed by enoyl-[acyl-carrier protein] reductase II: fabK.
  Hexadecanoyl-[acp] + Malonyl-[acyl-carrier protein] => 3-Oxostearoyl-[acp]. Hexadecanoyl-[acp] + Malonyl-[acyl-carrier protein] <=> 3-Oxostearoyl-[acp] + Acyl-carrier protein + CO2 (R07762, EC 2.3.1.179). Catalysed by 3-oxoacyl-[acyl-carrier-protein] synthase II: fabF.
  3-Oxostearoyl-[acp] <=> (3R)-3-Hydroxyoctadecanoyl-[acyl-carrier protein]. 3-Oxostearoyl-[acp] + NADPH + H+ <=> (3R)-3-Hydroxyoctadecanoyl-[acyl-carrier protein] + NADP+ (R07763, EC 1.1.1.100). Catalysed by 3-oxoacyl-[acyl-carrier protein] reductase: O0R46_06345, fabG.
  (3R)-3-Hydroxyoctadecanoyl-[acyl-carrier protein] <=> (2E)-Octadecenoyl-[acp]. (3R)-3-Hydroxyoctadecanoyl-[acyl-carrier protein] <=> (2E)-Octadecenoyl-[acp] + H2O (R07764, EC 2.3.1.-, 4.2.1.-). Catalysed by 3-hydroxyacyl-[acyl-carrier-protein] dehydratase: fabZ.
  (2E)-Octadecenoyl-[acp] <=> Octadecanoyl-[acyl-carrier protein]. (2E)-Octadecenoyl-[acp] + NADH + H+ <=> Octadecanoyl-[acyl-carrier protein] + NAD+ (R07765, EC 1.3.1.9). Catalysed by enoyl-[acyl-carrier protein] reductase II: fabK.

Other genes on the map:
  acpP (O0R46_06860): acyl carrier protein [K02078]

Modules complete in this genome:
  Fatty acid biosynthesis, elongation (M00083)
